# Terpenoid backbone biosynthesis - Crateriforma conspicua
KEGG pathway ccop00900
Organism: Crateriforma conspicua (Prokaryotes > Bacteria > Planctomycetota > Crateriforma)
Genes are placed on KEGG's reference pathway by orthology. The organism may not use every step.
Class: Metabolism > Metabolism of terpenoids and polyketides

## C5 isoprenoid biosynthesis, non-mevalonate pathway (module M00096, partly present)
1. D-Glyceraldehyde 3-phosphate + Pyruvate <=> 1-Deoxy-D-xylulose 5-phosphate. Pyruvate + D-Glyceraldehyde 3-phosphate <=> 1-Deoxy-D-xylulose 5-phosphate + CO2 (R05636, EC 2.2.1.7). Catalysed by 1-deoxy-D-xylulose-5-phosphate synthase: dxs (Mal65_29020).
2. 1-Deoxy-D-xylulose 5-phosphate => 2-C-Methyl-D-erythritol 4-phosphate. 2-C-Methyl-D-erythritol 4-phosphate + NADP+ <=> 1-Deoxy-D-xylulose 5-phosphate + NADPH + H+ (R05688, EC 1.1.1.267). Catalysed by 1-deoxy-D-xylulose-5-phosphate reductoisomerase: dxr (Mal65_05040).
3. 2-C-Methyl-D-erythritol 4-phosphate => 4-(Cytidine 5'-diphospho)-2-C-methyl-D-erythritol. 2-C-Methyl-D-erythritol 4-phosphate + CTP <=> 4-(Cytidine 5'-diphospho)-2-C-methyl-D-erythritol + Diphosphate (R05633, EC 2.7.7.60). Catalysed by 2-C-methyl-D-erythritol 4-phosphate cytidylyltransferase: ispD (Mal65_09340).
4. 4-(Cytidine 5'-diphospho)-2-C-methyl-D-erythritol => 2-Phospho-4-(cytidine 5'-diphospho)-2-C-methyl-D-erythritol. 4-(Cytidine 5'-diphospho)-2-C-methyl-D-erythritol + ATP <=> 2-Phospho-4-(cytidine 5'-diphospho)-2-C-methyl-D-erythritol + ADP (R05634, EC 2.7.1.148). Catalysed by 4-diphosphocytidyl-2-C-methyl-D-erythritol kinase: ispE (Mal65_06470).
5. 2-Phospho-4-(cytidine 5'-diphospho)-2-C-methyl-D-erythritol => 2-C-Methyl-D-erythritol 2,4-cyclodiphosphate. 2-Phospho-4-(cytidine 5'-diphospho)-2-C-methyl-D-erythritol <=> 2-C-Methyl-D-erythritol 2,4-cyclodiphosphate + CMP (R05637, EC 4.6.1.12). Catalysed by 2-C-methyl-D-erythritol 2,4-cyclodiphosphate synthase: ispF (Mal65_50690).
6. 2-C-Methyl-D-erythritol 2,4-cyclodiphosphate => 1-Hydroxy-2-methyl-2-butenyl 4-diphosphate. 2-C-Methyl-D-erythritol 2,4-cyclodiphosphate + 2 Reduced ferredoxin <=> 1-Hydroxy-2-methyl-2-butenyl 4-diphosphate + H2O + 2 Oxidized ferredoxin (R08689, EC 1.17.7.1). Catalysed by (E)-4-hydroxy-3-methylbut-2-enyl-diphosphate synthase: ispG (Mal65_06080). Alternatively: 1-Hydroxy-2-methyl-2-butenyl 4-diphosphate + H2O + Oxidized flavodoxin <=> 2-C-Methyl-D-erythritol 2,4-cyclodiphosphate + Reduced flavodoxin (R10859, EC 1.17.7.3). Catalysed by (E)-4-hydroxy-3-methylbut-2-enyl-diphosphate synthase: ispG.
7. 1-Hydroxy-2-methyl-2-butenyl 4-diphosphate => Isopentenyl diphosphate. 1-Hydroxy-2-methyl-2-butenyl 4-diphosphate + 2 Reduced ferredoxin + 2 H+ <=> Isopentenyl diphosphate + 2 Oxidized ferredoxin + H2O (R05884, EC 1.17.7.4). Catalysed by 4-hydroxy-3-methylbut-2-en-1-yl diphosphate reductase: ispH (Mal65_46100).
8. Isopentenyl diphosphate <=> Dimethylallyl diphosphate. Reaction R01123. No gene is listed for this step.

## C10-C20 isoprenoid biosynthesis, bacteria (module M00364, partly present)
1. Dimethylallyl diphosphate + Isopentenyl diphosphate => Geranyl diphosphate. Dimethylallyl diphosphate + Isopentenyl diphosphate <=> Diphosphate + Geranyl diphosphate (R01658, EC 2.5.1.1). Catalysed by geranylgeranyl diphosphate synthase, type II: Mal65_29010.
2. Geranyl diphosphate + Isopentenyl diphosphate => trans,trans-Farnesyl diphosphate. Geranyl diphosphate + Isopentenyl diphosphate <=> Diphosphate + trans,trans-Farnesyl diphosphate (R02003, EC 2.5.1.10). Catalysed by geranylgeranyl diphosphate synthase, type II: Mal65_29010.
3. trans,trans-Farnesyl diphosphate + Isopentenyl diphosphate => Geranylgeranyl diphosphate. trans,trans-Farnesyl diphosphate + Isopentenyl diphosphate <=> Diphosphate + Geranylgeranyl diphosphate (R02061, EC 2.5.1.29). Catalysed by geranylgeranyl diphosphate synthase, type II: Mal65_29010.

## Further reactions
  trans-Anhydromevalonate 5-phosphate => Isopentenyl phosphate. trans-Anhydromevalonate 5-phosphate <=> Isopentenyl phosphate + CO2 (R12895, EC 4.1.1.126). Catalysed by flavin prenyltransferase: Mal65_42770.
  1-Hydroxy-2-methyl-2-butenyl 4-diphosphate => Dimethylallyl diphosphate. Dimethylallyl diphosphate + 2 Oxidized ferredoxin + H2O <=> 1-Hydroxy-2-methyl-2-butenyl 4-diphosphate + 2 Reduced ferredoxin + 2 H+ (R08210, EC 1.17.7.4). Catalysed by 4-hydroxy-3-methylbut-2-en-1-yl diphosphate reductase: ispH.
  trans,trans-Farnesyl diphosphate => di-trans,poly-cis-Undecaprenyl diphosphate. trans,trans-Farnesyl diphosphate + 8 Isopentenyl diphosphate <=> di-trans,poly-cis-Undecaprenyl diphosphate + 8 Diphosphate (R06447, EC 2.5.1.31). Catalysed by undecaprenyl diphosphate synthase: Mal65_32670.
  trans,trans-Farnesyl diphosphate => all-trans-Octaprenyl diphosphate. trans,trans-Farnesyl diphosphate + 5 Isopentenyl diphosphate <=> all-trans-Octaprenyl diphosphate + 5 Diphosphate (R09248, EC 2.5.1.90). Catalysed by octaprenyl-diphosphate synthase: ispB (Mal65_31730).
